Organism: Manihot esculenta
Source: MapMan bin assignment (MapMan store resource 540)

Genes assigned to this bin (2):
- LOC110619699 (phosphatidylserine decarboxylase proenzyme 2)
- LOC110624825 (phosphatidylserine decarboxylase proenzyme 2)

MapMan bin: Lipid metabolism > glycerolipid metabolism > phosphatidylethanolamine biosynthesis > extramitochondrial phosphatidylserine decarboxylation pathway > phosphatidylserine decarboxylase
Identifier: 5.2.4.2.1
Parent bin: Lipid metabolism > glycerolipid metabolism > phosphatidylethanolamine biosynthesis > extramitochondrial phosphatidylserine decarboxylation pathway
